Dimethylallyl diphosphate biosynthesis in Candidatus Nanopelagicus hibericus

Class: Isoprenoid biosynthesis. Proteins placed by automatic annotation (unreviewed entries).

Sub-pathway: dimethylallyl diphosphate from (2E)-4-hydroxy-3-methylbutenyl diphosphate
Step 1 of 1: 4-hydroxy-3-methylbut-2-enyl diphosphate reductase (EC 1.17.7.4). Genes: ispH (B1s21160_05195, A0A249KA89)
  dimethylallyl diphosphate + 2 oxidized [2Fe-2S]-[ferredoxin] + H2O = (2E)-4-hydroxy-3-methylbut-2-enyl diphosphate + 2 reduced [2Fe-2S]-[ferredoxin] + 2 H(+) [RHEA:24825]
  isopentenyl diphosphate + 2 oxidized [2Fe-2S]-[ferredoxin] + H2O = (2E)-4-hydroxy-3-methylbut-2-enyl diphosphate + 2 reduced [2Fe-2S]-[ferredoxin] + 2 H(+) [RHEA:24488]
